A KEGG organism pathway
Organism: Kaistella flava (ex Peng et al. 2021) (Prokaryotes > Bacteria > Bacteroidota > Kaistella)
The steps and any description are KEGG's general ones. This genome's genes are matched to them by orthology.
Only part of this genome's gene assignments is listed here.

Genes
  Q73A0000_00705: protein-glutamate O-methyltransferase CheR [K00575; EC 2.1.1.80]
  Q73A0000_00700: chemotaxis protein CheB [K03412; EC 3.1.1.61, 3.5.1.44]

This pathway is Bacterial chemotaxis - Kaistella flava (ex Peng et al. 2021).
KEGG pathway kfa02030
Class: Cellular Processes > Cell motility
